Propanoate degradation in Paraburkholderia acidiphila

Class: Organic acid metabolism. Proteins placed by automatic annotation (unreviewed entries).

Member: aconitate hydratase (EC 4.2.1.3); 2-methylcitrate dehydratase (EC 4.2.1.79). Genes: FAZ97_22390 (A0A7Z2GA51)
  citrate = D-threo-isocitrate [RHEA:10336]
  (2S,3S)-2-methylcitrate = 2-methyl-cis-aconitate + H2O [RHEA:17725]
Member: aconitate hydratase (EC 4.2.1.3); 2-methylisocitrate dehydratase (EC 4.2.1.99). Genes: acnB (FAZ97_27095, A0A7Z2GBD6)
  citrate = D-threo-isocitrate [RHEA:10336]
  (2S,3R)-3-hydroxybutane-1,2,3-tricarboxylate = 2-methyl-cis-aconitate + H2O [RHEA:17941]
Member: methylisocitrate lyase (EC 4.1.3.30). Genes: prpB (FAZ97_16320, A0A7Z2J9B1)
  (2S,3R)-3-hydroxybutane-1,2,3-tricarboxylate = pyruvate + succinate [RHEA:16809]
